DTTP biosynthesis in Bifidobacterium catulorum

Class: Pyrimidine metabolism. Proteins placed by automatic annotation (unreviewed entries).

Member: thymidylate synthase (EC 2.1.1.45). Genes: thyA (DF200_01715, A0A2U2MUT4)
  dUMP + (6R)-5,10-methylene-5,6,7,8-tetrahydrofolate = 7,8-dihydrofolate + dTMP [RHEA:12104]
